N(7)-methylguanine-tRNA biosynthesis in Mycoplasmopsis glycophila

Class: tRNA modification. Proteins placed by automatic annotation (unreviewed entries).

Member: tRNA (guanine(46)-N(7))-methyltransferase (EC 2.1.1.33). Genes: trmB (NCTC10194_00561, A0A449AVU7)
  guanosine(46) in tRNA + S-adenosyl-L-methionine = N(7)-methylguanosine(46) in tRNA + S-adenosyl-L-homocysteine [RHEA:42708]
